AMP biosynthesis via salvage pathway in Pontibacter indicus

Class: Purine metabolism. Proteins placed by automatic annotation (unreviewed entries).

Sub-pathway: AMP from ADP
Step 1 of 1: adenylate kinase (EC 2.7.4.3). Genes: adk (SAMN05444128_3721, A0A1R3XS26)
  AMP + ATP = 2 ADP [RHEA:12973]
